One subsystem of Gut microbiome atlas model msp_0363, a genome-scale metabolic model of Bacteroides cutis (metagenomic species pangenome msp_0363): 11 reactions.
The model file names no subsystems; reactions are grouped by the subsystem or pathway that their identifiers have in BiGG, VMH, KEGG or MetaCyc, so a group may be only a fragment of its pathway.

1. GTP 7,8-8,9-dihydrolase (pyrophosphate-forming), EC 3.5.4.25
   3 H2O + GTP -> PPi + Formate + H+ + 2,5-Diamino-6-(5'-phosphoribosylamino)-4-pyrimidineone  (cytosol)

2. 2,5-Diamino-6-hydroxy-4-(5-phosphoribosylamino)-pyrimidine, EC 3.5.4.26
   H2O + H+ + 2,5-Diamino-6-(5'-phosphoribosylamino)-4-pyrimidineone -> NH3 + 5-Amino-6--5-phosphoribosylaminouracil  (cytosol)

3. 5-amino-6-(5-phosphoribitylamino)uracil:NADP+ 1'-oxidoreductase, EC 1.1.1.193
   NADPH + H+ + 5-Amino-6--5-phosphoribosylaminouracil -> NADP + 5-Amino-6--5-phosphoribitylaminouracil  (cytosol)

4. pyrimidine phosphatase, EC 3.1.3.-
   H2O + 5-Amino-6--5-phosphoribitylaminouracil -> Phosphate + H+ + 4--1-D-Ribitylamino-5-aminouracil  (cytosol)

5. 6,7-Dimethyl-8-(1-D-ribityl)lumazine:6,7-dimethyl-8-(1-D-ribityl), EC 2.5.1.9
   4--1-D-Ribitylamino-5-aminouracil + 3-4-dihydroxy-2-butanone4-phosphate <-> 2 H2O + Phosphate + H+ + 6-7-Dimethyl-8--1-D-ribityllumazine  (cytosol)

6. 6,7-Dimethyl-8-(1-D-ribityl)lumazine:6,7-dimethyl-8-(1-D-ribityl), EC 2.5.1.9
   2 6-7-Dimethyl-8--1-D-ribityllumazine -> Riboflavin + 4--1-D-Ribitylamino-5-aminouracil  (cytosol)

7. ATP:riboflavin 5'-phosphotransferase, EC 2.7.1.26
   ATP + Riboflavin -> ADP + FMN  (cytosol)

8. FAD nucleotidohydrolase, EC 3.6.1.9, 3.6.1.18
   AMP + FMN -> H2O + FAD  (cytosol)

9. ATP:FMN adenylyltransferase, EC 2.7.7.2
   ATP + FMN -> PPi + FAD  (cytosol)

10. Riboflavin-5-phosphate phosphohydrolase (acid optimum), EC 3.1.3.2
   H2O + FMN -> Phosphate + H+ + Riboflavin  (cytosol)

11. 3,4-Dihydroxy-2-butanone 4-phosphate synthase, EC 4.1.99.12
   D-Ribulose5-phosphate -> Formate + H+ + 3-4-dihydroxy-2-butanone4-phosphate  (cytosol)

Subsystem: Riboflavin metabolism